Organism: Pseudarcicella hirudinis. Proteins placed by automatic annotation (unreviewed entries).

Sub-pathway: ADP-L-glycero-beta-D-manno-heptose from D-glycero-beta-D-manno-heptose 7-phosphate
Step 4 of 4: ADP-glyceromanno-heptose 6-epimerase (EC 5.1.3.20). Genes: hldD (SAMN04515674_101302, A0A1I5MIL5)
  ADP-D-glycero-beta-D-manno-heptose = ADP-L-glycero-beta-D-manno-heptose [RHEA:17577]

Pathway: ADP-L-glycero-beta-D-manno-heptose biosynthesis (nucleotide-sugar biosynthesis) in Pseudarcicella hirudinis.
